# beta-Alanine metabolism - Pyruvatibacter mobilis
KEGG pathway pmob00410
Organism: Pyruvatibacter mobilis (Prokaryotes > Bacteria > Alphaproteobacteria > Pyruvatibacter)
Genes are placed on KEGG's reference pathway by orthology. The organism may not use every step.
Class: Metabolism > Metabolism of other amino acids

Reactions
  Propanoyl-CoA <=> Propenoyl-CoA. Electron-transferring flavoprotein + Propanoyl-CoA <=> Reduced electron-transferring flavoprotein + Propenoyl-CoA (R04432, EC 1.3.8.1). Catalysed by butyryl-CoA dehydrogenase: HG718_15385.
  Propenoyl-CoA <=> 3-Hydroxypropionyl-CoA. 3-Hydroxypropionyl-CoA <=> Propenoyl-CoA + H2O (R03045, EC 4.2.1.17). Catalysed by enoyl-CoA hydratase: HG718_12975; 3-hydroxyacyl-CoA dehydrogenase / enoyl-CoA hydratase / 3-hydroxybutyryl-CoA epimerase: HG718_11255.
  3-Oxopropanoate => Acetyl-CoA. 3-Oxopropanoate + CoA + NAD+ <=> Acetyl-CoA + CO2 + NADH + H+ (R00705, EC 1.2.1.18, 1.2.1.27). Catalysed by malonate-semialdehyde dehydrogenase (acetylating) / methylmalonate-semialdehyde dehydrogenase: HG718_14850.
  3-Oxopropanoate => Acetyl-CoA. 3-Oxopropanoate + CoA + NADP+ <=> Acetyl-CoA + CO2 + NADPH + H+ (R00706, EC 1.2.1.18). Catalysed by malonate-semialdehyde dehydrogenase (acetylating) / methylmalonate-semialdehyde dehydrogenase: HG718_14850.
  3-Oxopropanoate <=> beta-Alanine. L-Alanine + 3-Oxopropanoate <=> Pyruvate + beta-Alanine (R00907, EC 2.6.1.18). Catalysed by beta-alanine--pyruvate transaminase: HG718_10525.
  beta-Alanine => Pantothenate. ATP + (R)-Pantoate + beta-Alanine <=> AMP + Diphosphate + Pantothenate (R02473, EC 6.3.2.1). Catalysed by pantoate--beta-alanine ligase: HG718_05310.
  L-Aspartate => beta-Alanine. L-Aspartate <=> beta-Alanine + CO2 (R00489, EC 4.1.1.11). Catalysed by aspartate 1-decarboxylase: HG718_03070.
  3-Aminopropanal => beta-Alanine. 3-Aminopropanal + NAD+ + H2O <=> beta-Alanine + NADH + H+ (R00904, EC 1.2.1.3). Catalysed by aldehyde dehydrogenase (NAD+): HG718_10965.
  4-Aminobutyraldehyde => 4-Aminobutanoate. 4-Aminobutyraldehyde + NAD+ + H2O <=> 4-Aminobutanoate + NADH + H+ (R02549, EC 1.2.1.3). Catalysed by aldehyde dehydrogenase (NAD+): HG718_10965.
